GMP biosynthesis in Mucilaginibacter conchicola

Class: Purine metabolism. Proteins placed by automatic annotation (unreviewed entries).

Sub-pathway: GMP from XMP (L-Gln route)
Step 1 of 1: GMP synthase (glutamine-hydrolyzing) (EC 6.3.5.2). Genes: guaA (D0C36_06665, A0A372NZ75)
  XMP + L-glutamine + ATP + H2O = GMP + L-glutamate + AMP + diphosphate + 2 H(+) [RHEA:11680]
